Organism: Ascosphaera apis ARSEF 7405. Proteins placed by automatic annotation (unreviewed entries).

Member: glutamate synthase (NADH) (EC 1.4.1.14). Genes: AAP_00701 (A0A168CVG0)
  2 L-glutamate + NAD(+) = L-glutamine + 2-oxoglutarate + NADH + H(+) [RHEA:13753]

Pathway: nitrogen metabolism (energy metabolism) in Ascosphaera apis ARSEF 7405.
